Malonyl-CoA biosynthesis in Peptostreptococcus anaerobius 653-L

Class: Lipid metabolism. Proteins placed by automatic annotation (unreviewed entries).

Sub-pathway: malonyl-CoA from acetyl-CoA
Step 1 of 1: biotin carboxylase (EC 6.3.4.14). Genes: accC (HMPREF0631_1194, D3MT88)
  N(6)-biotinyl-L-lysyl-[protein] + hydrogencarbonate + ATP = N(6)-carboxybiotinyl-L-lysyl-[protein] + ADP + phosphate + H(+) [RHEA:13501]
Step 1 of 1: acetyl-CoA carboxytransferase (EC 2.1.3.15). Genes: accA (HMPREF0631_1192, D3MT86), accD (HMPREF0631_1193, D3MT87)
  N(6)-carboxybiotinyl-L-lysyl-[protein] + acetyl-CoA = N(6)-biotinyl-L-lysyl-[protein] + malonyl-CoA [RHEA:54728]
